Pathway: One carbon pool by folate - Geothrix sp. PMB-07
KEGG pathway gep00670
Organism: Geothrix sp. PMB-07 (Prokaryotes > Bacteria > Acidobacteriota > Geothrix)
Derived from the reference map by orthology, which does not show that the pathway is active here.
Only part of this genome's gene assignments is listed here.
Class: Metabolism > Metabolism of cofactors and vitamins

## Methionine degradation (module M00035, partly present)
Step 1: L-Methionine => S-Adenosyl-L-methionine. Orthophosphate + Diphosphate + S-Adenosyl-L-methionine <=> ATP + L-Methionine + H2O (R00177, EC 2.5.1.6). Catalysed by S-adenosylmethionine synthetase: metK (Q9293_14165).
Step 2: S-Adenosyl-L-methionine => S-Adenosyl-L-homocysteine. Reaction R04858.
Step 3: S-Adenosyl-L-homocysteine => L-Homocysteine. S-Adenosyl-L-homocysteine + H2O <=> Adenosine + L-Homocysteine (R00192, EC 3.13.2.1). Catalysed by adenosylhomocysteinase: ahcY (Q9293_03000).
Step 4: L-Serine + L-Homocysteine => L-Cystathionine. Reaction R01290.

## Further reactions
Tetrahydrofolate <=> 5,10-Methylenetetrahydrofolate. 5,10-Methylenetetrahydrofolate + Glycine + H2O <=> Tetrahydrofolate + L-Serine (R00945, EC 2.1.2.1). Catalysed by glycine hydroxymethyltransferase: glyA (Q9293_00020).
5-Methyltetrahydrofolate <=> Tetrahydrofolate. 5-Methyltetrahydrofolate + L-Homocysteine <=> Tetrahydrofolate + L-Methionine (R00946, EC 2.1.1.13). Catalysed by 5-methyltetrahydrofolate--homocysteine methyltransferase: metH (Q9293_15835).
Tetrahydrofolate <=> 5,10-Methylenetetrahydrofolate. [Protein]-S8-aminomethyldihydrolipoyllysine + Tetrahydrofolate <=> Dihydrolipoylprotein + 5,10-Methylenetetrahydrofolate + Ammonia (R04125, EC 2.1.2.10). Catalysed by glycine cleavage system T protein (aminomethyltransferase): gcvT (Q9293_08810).
5,10-Methylenetetrahydrofolate <=> Tetrahydrofolate. 5,10-Methylenetetrahydrofolate + dUMP + NADPH + H+ <=> Tetrahydrofolate + dTMP + NADP+ (R06613, EC 2.1.1.148). Catalysed by thymidylate synthase (FAD): thyX (Q9293_00230).
5,10-Methenyltetrahydrofolate => Folinic acid. Folinic acid <=> 5,10-Methenyltetrahydrofolate + H2O (R02300, EC 2.1.2.10). Catalysed by glycine cleavage system T protein (aminomethyltransferase): gcvT.
10-Formyltetrahydrofolate => Tetrahydrofolate. 10-Formyltetrahydrofolate + H2O <=> Formate + Tetrahydrofolate (R00944, EC 3.5.1.10). Catalysed by formyltetrahydrofolate deformylase: purU (Q9293_15670).
10-Formyltetrahydrofolate <=> Tetrahydrofolate. 10-Formyltetrahydrofolate + 1-(5'-Phosphoribosyl)-5-amino-4-imidazolecarboxamide <=> Tetrahydrofolate + 1-(5'-Phosphoribosyl)-5-formamido-4-imidazolecarboxamide (R04560, EC 2.1.2.3). Catalysed by phosphoribosylaminoimidazolecarboxamide formyltransferase / IMP cyclohydrolase: purH (Q9293_17565).

## Other genes on the map
gcvPA (Q9293_00635): aminomethyl-transferring glycine dehydrogenase subunit GcvPA [K00282; EC 1.4.4.2]
gcvPA (Q9293_18085): aminomethyl-transferring glycine dehydrogenase subunit GcvPA [K00282; EC 1.4.4.2]
gcvPB (Q9293_00640): aminomethyl-transferring glycine dehydrogenase subunit GcvPB [K00283; EC 1.4.4.2]
gcvPB (Q9293_18090): aminomethyl-transferring glycine dehydrogenase subunit GcvPB [K00283; EC 1.4.4.2]
lpdA (Q9293_17220): dihydrolipoyl dehydrogenase [K00382; EC 1.8.1.4]
gcvH (Q9293_08815): glycine cleavage system protein GcvH [K02437]

## Modules complete in this genome
Glycine cleavage system (M00621)
